MapMan bin: External stimuli response > light > UV-B light > photoreceptor (UVR8)
Species: Anthoceros agrestis
Database: MapMan bin assignment (PLAZA 5.0)
Identifier: 26.1.3.1
Parent bin: External stimuli response > light > UV-B light

Genes assigned to this bin (1):
- AagrBONN_evm.TU.Sc2ySwM_228.657
